Pentose phosphate pathway - Candidatus Borrelia undatumii AG58
KEGG pathway buw00030
Organism: Candidatus Borrelia undatumii AG58
Derived from the reference map by orthology, which does not show that the pathway is active here.
Only part of this genome's gene assignments is listed here.
Class: Metabolism > Carbohydrate metabolism

Pentose phosphate pathway, oxidative phase, glucose-6P => ribulose-5P (module M00006, partly present)
(1) beta-D-Glucose 6-phosphate => D-Glucono-1,5-lactone 6-phosphate. Reaction R02736 or R10907.
(2) D-Glucono-1,5-lactone 6-phosphate => 6-Phospho-D-gluconate. Reaction R02035.
(3) 6-Phospho-D-gluconate => D-Ribulose 5-phosphate. 6-Phospho-D-gluconate + NADP+ <=> D-Ribulose 5-phosphate + CO2 + NADPH + H+ (R01528, EC 1.1.1.44). Catalysed by 6-phosphogluconate dehydrogenase: gnd (LKV13_02845). Alternatively: 6-Phospho-D-gluconate + NAD+ <=> D-Ribulose 5-phosphate + CO2 + NADH + H+ (R10221, EC 1.1.1.343). Catalysed by 6-phosphogluconate dehydrogenase: gnd.
